S-adenosyl-L-methionine biosynthesis in Paracoccus lichenicola

Class: Amino-acid biosynthesis. Proteins placed by automatic annotation (unreviewed entries).

Sub-pathway: S-adenosyl-L-methionine from L-methionine
Step 1 of 1: methionine adenosyltransferase (EC 2.5.1.6). Genes: metK (GIY56_01280, A0A6L6HID6)
  L-methionine + ATP + H2O = S-adenosyl-L-methionine + phosphate + diphosphate [RHEA:21080]
